Organism: Daucus carota subsp. Sativus
Source: CarrotCyc enzyme list, placed on PMN pathways by enzyme name (computationally predicted pathway/genome database)

Reaction steps:
1. a [glycerolipid]-palmitate + dioxygen + 2 reduced ferredoxin [iron-sulfur] cluster + 2 H+ => a [glycerolipid]-(7Z)-hexadecenoate + 2 H2O + 2 oxidized ferredoxin [iron-sulfur] cluster (EC 1.14.19.42)
   enzyme: palmitoyl-lipid 7-desaturase, encoded by DCAR_016263
2. a [glycerolipid]-(7Z)-hexadecenoate + 2 reduced ferredoxin [iron-sulfur] cluster + dioxygen + 2 H+ => a [glycerolipid]-(7Z,10Z)-hexadecadienoate + 2 oxidized ferredoxin [iron-sulfur] cluster + 2 H2O (EC 1.14.19.23)
   no enzyme is linked to this step in the database
3. a [glycerolipid]-(7Z,10Z)-hexadecadienoate + dioxygen + 2 reduced ferredoxin [iron-sulfur] cluster + 2 H+ => a [glycerolipid]-(7Z,10Z,13Z)-hexadecatrienoate + 2 H2O + 2 oxidized ferredoxin [iron-sulfur] cluster (EC 1.14.19.35)
   enzyme: (7Z,10Z)-hexadecadienoyl-lipid 13-desaturase, encoded by DCAR_018697, DCAR_032249

Genes (3): DCAR_016263, DCAR_018697, DCAR_032249

Pathway name: (7Z,10Z,13Z)-hexadecatrienoate biosynthesis

Identifier: PWY-7590
Pathway class: Polyunsaturated Fatty Acid Biosynthesis
Evidence in the reference record: computational

Summary (from the reference record of this pathway):
Plants that accumulate (7Z,10Z,13Z)-hexadeca-7,10,13-trienoate are termed 16:3 plants and include Brassica napus (rape), Spinacia oleracea (spinach), and Arabidopsis thaliana. In these plants, (7Z,10Z,13Z)-hexadeca-7,10,13-trienoate is the second-most-abundant fatty acid after α-linolenate, and can comprise up to 30% of the total fatty acid [PMID 3741384]. This polyunsaturated fatty acid is confined to the sn-2 position of monogalactosyldiacylglycerol (MGDG) and is a functional component of thylakoid membranes. (7Z,10Z,13Z)-Hexadecatrienoate is produced from palmitate which is incorporated into the lipid in a three-step desaturation pathway. The three desaturation reactions are catalyzed sequentially by ADS3, FAD6 [PMID 15377388], and FAD7 [PMID 8226956] or FAD8 [PMID 12232435].
